MapMan bin: Protein homeostasis > ubiquitin-proteasome system > 26S proteasome > 20S core particle > beta-type components > component beta type-7
Species: Brassica rapa
Database: MapMan bin assignment (PLAZA 5.0)
Identifier: 19.2.5.1.2.7
Parent bin: Protein homeostasis > ubiquitin-proteasome system > 26S proteasome > 20S core particle > beta-type components

Genes assigned to this bin (3):
- BraA01t02888Z
- BraA03t15715Z
- BraA09t37525Z
